Glycerol degradation via glycerol kinase pathway in Polaribacter filamentus

Class: Polyol metabolism. Proteins placed by automatic annotation (unreviewed entries).

Sub-pathway: sn-glycerol 3-phosphate from glycerol
Step 1 of 1: glycerol kinase (EC 2.7.1.30). Genes: glpK (BST83_19015, A0A2S7KL98)
  glycerol + ATP = sn-glycerol 3-phosphate + ADP + H(+) [RHEA:21644]
